Organism: Pedosphaera parvula Ellin514. Proteins placed by automatic annotation (unreviewed entries).

Sub-pathway: dimethylallyl diphosphate from (2E)-4-hydroxy-3-methylbutenyl diphosphate
Step 1 of 1: 4-hydroxy-3-methylbut-2-enyl diphosphate reductase (EC 1.17.7.4). Genes: ispH (Cflav_PD3957, B9XG78), ispH (Cflav_PD3032, B9XIS3)
  isopentenyl diphosphate + 2 oxidized [2Fe-2S]-[ferredoxin] + H2O = (2E)-4-hydroxy-3-methylbut-2-enyl diphosphate + 2 reduced [2Fe-2S]-[ferredoxin] + 2 H(+) [RHEA:24488]
  dimethylallyl diphosphate + 2 oxidized [2Fe-2S]-[ferredoxin] + H2O = (2E)-4-hydroxy-3-methylbut-2-enyl diphosphate + 2 reduced [2Fe-2S]-[ferredoxin] + 2 H(+) [RHEA:24825]

Pathway: dimethylallyl diphosphate biosynthesis (isoprenoid biosynthesis) in Pedosphaera parvula Ellin514.
